Glycerol degradation via glycerol kinase pathway in Anaerolinea thermophila UNI-1

Class: Polyol metabolism. Proteins placed by automatic annotation (unreviewed entries).

Sub-pathway: sn-glycerol 3-phosphate from glycerol
Step 1 of 1: glycerol kinase (EC 2.7.1.30). Genes: glpK (ANT_27610, E8N144)
  glycerol + ATP = sn-glycerol 3-phosphate + ADP + H(+) [RHEA:21644]
